D-ribose degradation in Lacticaseibacillus nasuensis JCM 17158

Class: Carbohydrate metabolism. Proteins placed by automatic annotation (unreviewed entries).

Sub-pathway: D-ribose 5-phosphate from beta-D-ribopyranose
Step 1 of 2: D-ribose pyranase (EC 5.4.99.62). Genes: rbsD (FD02_GL000847, A0A0R1JZS4), rbsD (FD02_GL000840, A0A0R1K263)
  beta-D-ribopyranose = beta-D-ribofuranose [RHEA:25432]
Step 2 of 2: ribokinase (EC 2.7.1.15). Genes: rbsK (FD02_GL000844, A0A0R1JSB0)
  D-ribose + ATP = D-ribose 5-phosphate + ADP + H(+) [RHEA:13697]
